One subsystem of EMBL GEMs Acinetobacter nectaris CIP 110549, a genome-scale metabolic model of Acinetobacter nectaris CIP 110549: 12 reactions and 10 genes.
The model file names no subsystems; reactions are grouped by the subsystem or pathway that their identifiers have in BiGG, VMH, KEGG or MetaCyc, so a group may be only a fragment of its pathway.

1. Homoserine O trans acetylase, EC 2.3.1.31
   Acetyl-CoA + L-Homoserine ⇌ Coenzyme A + O Acetyl L homoserine  (cytosol)
   Genes: WP_023272794.1 and WP_023272795.1

2. O acetylhomoserine  thiol  lyase, EC 2.5.1.49
   Hydrogen sulfide + O Acetyl L homoserine → Acetate + H+ + L-Homocysteine  (cytosol)
   Genes: WP_023272423.1

3. Adenosylhomocysteinase, EC 3.3.1.1
   S-Adenosyl-L-homocysteine + H2O ⇌ Adenosine + L-Homocysteine  (cytosol)

4. Homocysteine S-methyltransferase, EC 2.1.1.10
   S-Adenosyl-L-methionine + L-Homocysteine → S-Adenosyl-L-homocysteine + H+ + L-Methionine  (cytosol)
   Genes: WP_023274033.1

5. S-adenosylhomocysteine nucleosidase, EC 3.2.2.9
   S-Adenosyl-L-homocysteine + H2O → Adenine + S-Ribosyl-L-homocysteine  (cytosol)
   Genes: WP_023273314.1 or WP_023273315.1

6. Methionine adenosyltransferase, EC 2.5.1.6
   ATP + H2O + L-Methionine → S-Adenosyl-L-methionine + Phosphate + Diphosphate  (cytosol)
   Genes: WP_023272130.1

7. Methionine g lyase, EC 4.4.1.11
   H2O + L-Methionine → 2-Oxobutanoate + Ammonium + Methanethiol  (cytosol)
   Genes: WP_023272423.1

8. Methionine oxidation (spontaneous)
   Hydrogen peroxide + L-Methionine → H2O + L-Methionine Sulfoxide  (cytosol)
   Genes: none (spontaneous)

9. L-methionine-S-oxide reductase, EC 1.8.4.14
   L-Methionine Sulfoxide + Reduced thioredoxin → H2O + L-Methionine + Oxidized thioredoxin  (cytosol)
   Genes: WP_023272813.1

10. Methionine oxidation 2 (spontaneous)
   Hydrogen peroxide + L-Methionine → H2O + L-methionine-R-sulfoxide  (cytosol)
   Genes: none (spontaneous)

11. L-methionine-R-sulfoxide reductase, EC 1.8.4.14
   L-methionine-R-sulfoxide + Reduced thioredoxin → H2O + L-Methionine + Oxidized thioredoxin  (cytosol)
   Genes: WP_023272813.1 or (WP_023272139.1 and WP_023272611.1)

12. Homocysteine Methyltransferase, EC 2.1.1.10
   L-Homocysteine + S-Methyl-L-methionine → H+ + 2 L-Methionine  (cytosol)
   Genes: WP_023274033.1

Genes: WP_023273314.1, WP_023273315.1, WP_023272423.1, WP_023274033.1, WP_023272794.1, WP_023272795.1, WP_023272130.1, WP_023272813.1, WP_023272139.1, WP_023272611.1

Subsystem: Methionine Metabolism